Propanoate degradation in Mannheimia bovis

Class: Organic acid metabolism. Proteins placed by automatic annotation (unreviewed entries).

Member: aconitate hydratase (EC 4.2.1.3); 2-methylisocitrate dehydratase (EC 4.2.1.99). Genes: acnB (ICJ55_07825, A0A7H1C102)
  citrate = D-threo-isocitrate [RHEA:10336]
  (2S,3R)-3-hydroxybutane-1,2,3-tricarboxylate = 2-methyl-cis-aconitate + H2O [RHEA:17941]
